Cell wall organisation > hemicellulose > heteromannan > biosynthesis
Marchantia polymorpha, MapMan bin assignment (MapMan store resource 538)

Identifier: 21.2.3.1
Parent bin: Cell wall organisation > hemicellulose > heteromannan
Child terms with annotated genes: Cell wall organisation > hemicellulose > heteromannan > biosynthesis > mannan synthase activities (7); Cell wall organisation > hemicellulose > heteromannan > biosynthesis > mannan biosynthesis accessory protein (1)

Cell wall organisation > hemicellulose > heteromannan > biosynthesis > mannan synthase activities (7):
- mapoly0010s0003
- mapoly0010s0005
- mapoly0021s0020
- mapoly0021s0022
- mapoly0021s0023
- mapoly0065s0098
- mapoly0075s0004

Cell wall organisation > hemicellulose > heteromannan > biosynthesis > mannan biosynthesis accessory protein (1):
- mapoly0015s0088
